# Phytohormone action > signalling peptides > NCRP (non-cysteine-rich-peptide) category > TDL-peptide activity > TDL-peptide receptor (EMS1/MSP1)

Organism: Miscanthus sinensis
Source: MapMan bin assignment (PLAZA 5.0)

Genes assigned to this bin (2):
- Misin06G382400
- Misin05G371300

Identifier: 11.10.1.7.2
Parent bin: Phytohormone action > signalling peptides > NCRP (non-cysteine-rich-peptide) category > TDL-peptide activity
